A KEGG organism pathway
Organism: Aminobacter niigataensis (Prokaryotes > Bacteria > Alphaproteobacteria > Aminobacter)
Derived from the reference map by orthology, which does not show that the pathway is active here.

Genes:
  dnaQ (AMD1_0823): DNA polymerase III subunit epsilon [K02342; EC 2.7.7.7]
  AMD1_0938: DNA polymerase III subunit epsilon [K02342; EC 2.7.7.7]
  polC (AMD1_2717): DNA polymerase III PolC-type [K02342; EC 2.7.7.7]
  dnaE (AMD1_3613): DNA polymerase III subunit alpha [K02337; EC 2.7.7.7]
  AMD1_5123: DNA polymerase III subunits gamma and tau [K02343; EC 2.7.7.7]
  dnaX (AMD1_3465): DNA polymerase III subunit gamma/tau [K02341; EC 2.7.7.7]
  AMD1_0837: DNA polymerase III delta subunit [K02340; EC 2.7.7.7]
  AMD1_4218: DNA polymerase III chi subunit [K02339; EC 2.7.7.7]
  dnaN (AMD1_0004): beta sliding clamp [K02338; EC 2.7.7.7]
  dnaN (AMD1_4842): Beta sliding clamp [K02338; EC 2.7.7.7]
  dnaB (AMD1_4241): Replicative DNA helicase [K02314; EC 5.6.2.3]
  dnaG (AMD1_2449): DNA primase [K02316; EC 2.7.7.101]
  ssb (AMD1_3359): Single-stranded DNA-binding protein [K03111]
  ssb (AMD1_4846): Single-stranded DNA-binding protein [K03111]
  rnhA (AMD1_4518): ribonuclease HI [K03469; EC 3.1.26.4]
  AMD1_4780: Ribonuclease HI [K03469; EC 3.1.26.4]
  rnhB (AMD1_4586): Ribonuclease HII [K03470; EC 3.1.26.4]
  polA (AMD1_0270): DNA polymerase I [K02335; EC 2.7.7.7]
  ligA (AMD1_2716): DNA ligase [K01972; EC 6.5.1.2]

The pathway described above: DNA replication - Aminobacter niigataensis
KEGG pathway anj03030
Class: Genetic Information Processing > Replication and repair
